Organism: Brassica napus
Source: MapMan bin assignment (PLAZA 5.0)

Genes assigned to this bin (2):
- A06p43150
- C07p33850

MapMan bin: Protein homeostasis > proteolysis > serine-type peptidase activities > chloroplast Clp-type protease complex > adaptor component ClpF
Identifier: 19.4.2.9.7
Parent bin: Protein homeostasis > proteolysis > serine-type peptidase activities > chloroplast Clp-type protease complex
